# Ribosome biogenesis in eukaryotes - Niveibacterium terrae
KEGG pathway ntb03008
Organism: Niveibacterium terrae (Prokaryotes > Bacteria > Betaproteobacteria > Niveibacterium)
Derived from the reference map by orthology, which does not show that the pathway is active here.
Only part of this genome's gene assignments is listed here.
Class: Genetic Information Processing > Translation

Ribosomes are the cellular factories responsible for making proteins. In eukaryotes, ribosome biogenesis involves the production and correct assembly of four rRNAs and about 80 ribosomal proteins. It requires hundreds of factors not present in the mature particle. In the absence of these proteins, ribosome biogenesis is stalled and cell growth is terminated even under optimal growth conditions. The primary pre-rRNA transcript is assembled into the 90S pre-ribosome, which contains both 40S and 60S assembly factors. Within this complex, the pre-rRNA is cleaved. pre-60S ribosomes are subjected to several sequential processing steps in the nucleoplasm involving numerous assembly intermediates before it is exported to the cytoplasm and matured into the 60S ribosomal subunit. The pre-40S ribosome is matured to the small ribosomal subunit in the cytoplasm by cleavage.

Genes:
- rnc (ACHFB9_14360): ribonuclease III [K03685; EC 3.1.26.3]
- orn (ACHFB9_14620): oligoribonuclease [K13288; EC 3.1.-.-]
